Tetrahydrofolate biosynthesis in Cryobacterium mannosilyticum

Class: Cofactor biosynthesis. Proteins placed by automatic annotation (unreviewed entries).

Sub-pathway: 2-amino-4-hydroxy-6-hydroxymethyl-7,8-dihydropteridine diphosphate from 7,8-dihydroneopterin triphosphate
Step 3 of 4: dihydroneopterin aldolase (EC 4.1.2.25). Genes: folB (E3O32_16335, A0A4V3IC78)
  7,8-dihydroneopterin = 6-hydroxymethyl-7,8-dihydropterin + glycolaldehyde [RHEA:10540]
Step 4 of 4: 2-amino-4-hydroxy-6-hydroxymethyldihydropteridine diphosphokinase (EC 2.7.6.3). Genes: folK (E3O32_16340, A0A4R8W0B4)
  6-hydroxymethyl-7,8-dihydropterin + ATP = (7,8-dihydropterin-6-yl)methyl diphosphate + AMP + H(+) [RHEA:11412]

Sub-pathway: 5,6,7,8-tetrahydrofolate from 7,8-dihydrofolate
Step 1 of 1: dihydrofolate reductase (EC 1.5.1.3). Genes: E3O32_01430 (A0A4R8WDZ2)
  (6S)-5,6,7,8-tetrahydrofolate + NADP(+) = 7,8-dihydrofolate + NADPH + H(+) [RHEA:15009]

Not placed at a step:
Other members. Genes: folP (E3O32_03090, A0A4V3IDM4)
